Steroid biosynthesis - Rhodococcus opacus PD630
KEGG pathway roa00100
Organism: Rhodococcus opacus PD630 (Prokaryotes > Bacteria > Actinomycetota > Rhodococcus)
The steps and any description are KEGG's general ones. This genome's genes are matched to them by orthology.
Class: Metabolism > Lipid metabolism

## Reactions
  Obtusifoliol => 4alpha-Methyl-5alpha-ergosta-8,14,24(28)-trien-3beta-ol. Obtusifoliol + 3 [Reduced NADPH---hemoprotein reductase] + 3 Oxygen <=> 4alpha-Methyl-5alpha-ergosta-8,14,24(28)-trien-3beta-ol + Formate + 3 [Oxidized NADPH---hemoprotein reductase] + 4 H2O (R05731, EC 1.14.14.154). Catalysed by sterol 14alpha-demethylase: Pd630_LPD01177.
  Lanosterol => 4,4-Dimethyl-5alpha-cholesta-8,14,24-trien-3beta-ol. Lanosterol + 3 [Reduced NADPH---hemoprotein reductase] + 3 Oxygen <=> 4,4-Dimethyl-5alpha-cholesta-8,14,24-trien-3beta-ol + Formate + 3 [Oxidized NADPH---hemoprotein reductase] + 4 H2O (R05640, EC 1.14.14.154). Catalysed by sterol 14alpha-demethylase: Pd630_LPD01177.
  Lanosterol => 4,4-Dimethyl-5alpha-cholesta-8,14,24-trien-3beta-ol. Lanosterol + 6 Reduced ferredoxin + 6 H+ + 3 Oxygen <=> 4,4-Dimethyl-5alpha-cholesta-8,14,24-trien-3beta-ol + Formate + 6 Oxidized ferredoxin + 4 H2O (R12323, EC 1.14.15.36). Catalysed by sterol 14alpha-demethylase: Pd630_LPD01177.

## Compounds on the reference map, across all species
Cholesterol; trans,trans-Farnesyl diphosphate; Squalene; (S)-2,3-Epoxysqualene; 7-Dehydrocholesterol; Lathosterol; Calcidiol; Calcitriol; Ergosterol; Lanosterol; beta-Sitosterol; Campesterol; Desmosterol; Cycloartenol; Obtusifoliol; Cycloeucalenol; Cholesterol ester; Presqualene diphosphate; 5alpha-Cholest-8-en-3beta-ol; Fecosterol; 4alpha-Methylzymosterol; 7-Dehydrodesmosterol; 14-Demethyllanosterol; 24,25-Dihydrolanosterol; Zymosterol; 5alpha-Cholesta-7,24-dien-3beta-ol; Ergosta-5,7,22,24(28)-tetraen-3beta-ol; Vitamin D2; Stigmasterol; Vitamin D3; Secalciferol; Brassicasterol; Isofucosterol; 24-Methylidenecycloartanol; 4,4-Dimethyl-5alpha-cholesta-8,14,24-trien-3beta-ol; 4alpha-Methyl-5alpha-ergosta-8,14,24(28)-trien-3beta-ol; 24-Methylenelophenol; 24-Ethylidenelophenol; 4alpha-Methylfecosterol; Episterol; 5-Dehydroepisterol; 24-Methylenecholesterol; Delta7-Avenasterol; 5-Dehydroavenasterol; 4alpha-Methylzymosterol-4-carboxylate; 3-Keto-4-methylzymosterol; 4,4-Dimethyl-5alpha-cholesta-8-en-3beta-ol; Calcitetrol; 24-epi-Campesterol; 4alpha-Carboxy-5alpha-cholesta-8,24-dien-3beta-ol; 3beta-Hydroxy-4beta,14alpha-dimethyl-9beta,19-cyclo-5alpha-ergost-24(24(1))-en-4alpha-carboxylate; 3beta-Hydroxyergosta-7,24(24(1))-dien-4alpha-carboxylate; 4alpha-Carboxy-stigmasta-7,24(24(1))-dien-3beta-ol; Cycloeucalenone; Episterone; Avenastenone; Zymosterone

## Related pathways
  Terpenoid backbone biosynthesis; Steroid degradation
